LPS core biosynthesis in Oleiagrimonas citrea

Class: Bacterial outer membrane biogenesis. Proteins placed by automatic annotation (unreviewed entries).

Member: lipid IVA 3-deoxy-D-manno-octulosonic acid transferase (EC 2.4.99.12). Genes: HF690_13420 (A0A846ZRC6)
  lipid IVA (E. coli) + CMP-3-deoxy-beta-D-manno-octulosonate = alpha-Kdo-(2->6)-lipid IVA (E. coli) + CMP + H(+) [RHEA:28066]
Member: 3-deoxy-D-manno-octulosonic acid kinase (EC 2.7.1.166). Genes: kdkA (HF690_08405, A0A846ZM97)
  an alpha-Kdo-(2->6)-lipid IVA + ATP = a 4-O-phospho-alpha-Kdo-(2->6)-lipid IVA + ADP + H(+) [RHEA:74271]
